Organism: Chenopodium quinoa
Source: MapMan bin assignment (PLAZA 5.0)

Steroid 22-alpha-hydroxylase (2):
- LOC110722522 (cytochrome P450 90B1-like)
- LOC110686172 (cytochrome P450 90B1-like)

Steroid 3-dehydrogenase (1):
- LOC110714661 (cytochrome P450 90A1-like)

Steroid 5-alpha-reductase (2):
- LOC110729112 (steroid 5-alpha-reductase DET2-like)
- AUR62011054

3-epi-6-deoxocathasterone 23-monooxygenase (2):
LOC110685861 LOC110682556

6-deoxocastasterone 6-oxidase (2):
- AUR62023168
- LOC110705784 (cytochrome P450 85A-like)

MapMan bin: Phytohormone action > brassinosteroid > biosynthesis
Identifier: 11.3.1
Parent bin: Phytohormone action > brassinosteroid
Child terms with annotated genes: Phytohormone action > brassinosteroid > biosynthesis > steroid 22-alpha-hydroxylase (DWF4) (2); Phytohormone action > brassinosteroid > biosynthesis > steroid 3-dehydrogenase (CPD) (1); Phytohormone action > brassinosteroid > biosynthesis > steroid 5-alpha-reductase (DET2) (2); Phytohormone action > brassinosteroid > biosynthesis > 3-epi-6-deoxocathasterone 23-monooxygenase (2); Phytohormone action > brassinosteroid > biosynthesis > 6-deoxocastasterone 6-oxidase (BR6OX) (2)
